Pathway: Penicillin and cephalosporin biosynthesis - Fusarium falciforme
KEGG pathway ffc00311
Organism: Fusarium falciforme (Eukaryotes > Fungi > Ascomycetes > Sordariomycetes)
The steps and any description are KEGG's general ones. This genome's genes are matched to them by orthology.
Class: Metabolism > Biosynthesis of other secondary metabolites

Reactions
Cephalosporin C => (7R)-7-(5-Carboxy-5-oxopentanoyl)aminocephalosporinate. Cephalosporin C + H2O + Oxygen <=> (7R)-7-(5-Carboxy-5-oxopentanoyl)aminocephalosporinate + Ammonia + Hydrogen peroxide (R07400, EC 1.4.3.3). Catalysed by D-amino-acid oxidase: NCS54_00007200, NCS54_00231500, NCS54_00341000, NCS54_00346500, NCS54_00456200, NCS54_00480500, NCS54_00498900, NCS54_00895600, NCS54_00983300, NCS54_00983400, NCS54_01172100.

Other genes on the map
NCS54_00813100: Hypothetical protein [K19200]
NCS54_01391000: Hypothetical protein [K19200]
